Peptidyl-diphthamide biosynthesis in Onchocerca ochengi

Class: Protein modification. Proteins placed by automatic annotation (unreviewed entries).

Member: diphthine--ammonia ligase (EC 6.3.1.14). Genes: NOO_LOCUS686 (A0A182DYD9)
  diphthine-[translation elongation factor 2] + NH4(+) + ATP = diphthamide-[translation elongation factor 2] + AMP + diphosphate + H(+) [RHEA:19753]
Member: 2-(3-amino-3-carboxypropyl)histidine synthase (EC 2.5.1.108). Genes: NOO_LOCUS942 (A0A182DZ35)
  L-histidyl-[translation elongation factor 2] + S-adenosyl-L-methionine = 2-[(3S)-amino-3-carboxypropyl]-L-histidyl-[translation elongation factor 2] + S-methyl-5'-thioadenosine + H(+) [RHEA:36783]
Other members. Genes: NOO_LOCUS2721 (A0A182E407)
